Pathway: Cadherin signaling - Mus caroli (Ryukyu mouse)
KEGG pathway mcal04519
Organism: Mus caroli (Ryukyu mouse) (Eukaryotes > Animals > Mammals > Rodents)
Projected from a reference pathway through KEGG orthologs, so not all of it need apply to this organism.

Interactions and regulation (reference wiring, genes placed by orthology):
  Key: -> activation, -| inhibition, => induced expression, =| repressed expression, --- binding, -+- dissociation, ..> indirect effect, -/- lost interaction, ... state change.
  the complex of Wasf1 + Abi2 + Brk1 + Nckap1/Nckap1l + Cyfip1/Cyfip2 -> Arpc5l group (Arpc5l, Arpc5, Arpc4, Arpc3, Arpc1b, Arpc1a, Actr3, Actr2, Arpc2)
  Arpc5l group -> Actb/Actg1
  Wnt16 group (Wnt16, Wnt4, Wnt1, Wnt2b, Wnt2, Wnt3, Wnt3a, Wnt5b, Wnt5a, Wnt6, Wnt7a, Wnt7b, Wnt8a, Wnt8b, Wnt10a, Wnt10b, Wnt11, Wnt9b, Wnt9a) -> the complex of Lrp5/Lrp6 + Fzd10 group (Fzd10, Fzd9, Fzd2, Fzd8, Fzd5, Fzd3, Fzd1, Fzd7, Fzd4, Fzd6)
  the complex of Lrp5/Lrp6 + Fzd10 group -> Dvl1/Dvl2/Dvl3
  Dvl1/Dvl2/Dvl3 -| the complex of Gsk3b + Axin1/Axin2 + Apc/Apc2
  Cdh2 group (Cdh2, Cdh3, Cdh4, Cdh5, Cdh7, Cdh8, Cdh10, Cdh11, Cdh12, Cdh13, Cdh15, Cdh16, Cdh17, Cdh18, Cdh20, Cdh19, Cdh26, Cdh23, Cdh22, Cdh1) -+- Ctnnd1/Ctnnd2; Ctnnb1
  Ctnnd1/Ctnnd2 -> Vav3/Vav2/Vav1
  Ctnnd1/Ctnnd2 -| Rhoa/110292411 [RHOA]
  Vav3/Vav2/Vav1 -> Cdc42; Rac1/Rac2/Rac3
  Rhoa/110292411 [RHOA] -> Rock1/Rock2
  Rock1/Rock2 -> Chuk/Ikbkb/Ikbkg (indirect effect)
  Chuk/Ikbkb/Ikbkg phosphorylates Nfkbia
  Nfkbia -+- the complex of Nfkb1 + Rela
  Ctnnb1 -> Ctnnb1 (indirect effect)
  Ctnnb1 -+- Ctnna1/Ctnna2/Ctnna3
  Ctnnb1 -> the complex of Lef1 group (Lef1, Tcf7, Tcf7l2, Tcf7l1) + Ep300/Crebbp
  Ctnna1/Ctnna2/Ctnna3 -| Chuk/Ikbkb/Ikbkg
  Gsk3b -| Ctnnb1 (phosphorylation)
  the complex of Pcdhac2 group (Pcdhac2, 115029881 [PCDHA], 115029882 [PCDHA], 115029890 [PCDHA], 115029894 [PCDHA]) + Pcdhb3 group (Pcdhb3, 110284901 [PCDHB], 110284906 [PCDHB], 110284907 [PCDHB], 110284911 [PCDHB], 110284916 [PCDHB]) + 110284891 [PCDHGC] -| Ptk2b; Ptk2
  Ptk2b -| Rac1/Rac2/Rac3
  Ptk2b -| Gsk3b (phosphorylation)
  Rac1/Rac2/Rac3 -> Wasf1
  110284891 [PCDHGC] -> Axin1/Axin2 (indirect effect)
  Axin1/Axin2 -> the complex of Gsk3b + Apc/Apc2 + Csnk1a1
  110284891 [PCDHGC] -| Ctnnb1
  Ppp1r1b -| Ppp1ca group (Ppp1ca, Ppp1cb, Ppp1cc, 110288037 [PPP1C])
  Cdh2 group --- Ctnnb1; Jup; Ctnnd1/Ctnnd2
  Cdh2 group -> Egfr/Erbb2; Fgfr1; Met; Flt4/Kdr; Igf1r; Pdgfra/Pdgfrb
  Ctnnd1/Ctnnd2 -> Arhgap35
  Arhgap35 -| Rhoa/110292411 [RHOA]
  Jup --- Ctnna1/Ctnna2/Ctnna3
  Ctnna1/Ctnna2/Ctnna3 --- Wtip/Limd1/Ajuba; Actb/Actg1; Fmn1 group (Fmn1, Afdn, Lima1, Tjp1, Vcl, Actn4, Actn1)
  Ctnna1/Ctnna2/Ctnna3 -> the complex of Wwc1 + Nf2
  Wtip/Limd1/Ajuba -> the complex of Tead3 group (Tead3, Tead4, Tead1, Tead2) + Yap1/Wwtr1 (indirect effect)
  Wtip/Limd1/Ajuba -| the complex of Lats1/Lats2 + Mob1b/Mob1a
  the complex of Lats1/Lats2 + Mob1b/Mob1a -| the complex of Tead3 group + Yap1/Wwtr1 (phosphorylation)
  Fmn1 group --- Actb/Actg1
  Ctnnb1 --- Ctnna1/Ctnna2/Ctnna3
  Wwc1 -> the complex of Lats1/Lats2 + Mob1b/Mob1a
  Nf2 -> the complex of Sav1 + Stk3
  the complex of Sav1 + Stk3 -> Lats1/Lats2 (phosphorylation)
  Pcdh1 group (Pcdh1, Pcdh11x, Pcdh7, Pcdh9, Pcdh20) -| Ppp1ca group; Ctnnb1
  Pcdh12 group (Pcdh12, Pcdh19, Pcdh10, Pcdh18, Pcdh8, Pcdh17) -> the complex of Gsk3b + Apc/Apc2 + Csnk1a1 (indirect effect)
  Pcdh12 group -> Taok3/Taok2/Taok1
  Pcdh12 group --- Cdh2/Cdh11
  Taok3/Taok2/Taok1 -> Map2k3 (phosphorylation)
  Map2k3 -> Mapk12 group (Mapk12, Mapk11, Mapk14, Mapk13) (phosphorylation)
  Mapk12 group -> the complex of Cdh2 + Pcdh12 group + Taok3/Taok2/Taok1
  Egfr/Erbb2 -> Rras2 group (Rras2, Mras, Hras, Kras, Nras, Rras) (indirect effect)
  Rras2 group -> Raf1
  Raf1 -> Map2k1/Map2k2 (phosphorylation)
  Map2k1/Map2k2 -> Mapk3/Mapk1 (phosphorylation)
  Pcdh12 group --- Cdh2; the complex of Wasf1 + Abi2 + Brk1 + Nckap1/Nckap1l + Cyfip1/Cyfip2
  the complex of Wasf1 + Abi2 + Brk1 + Nckap1/Nckap1l + Cyfip1/Cyfip2 -> Arpc5l group
  Actb/Actg1 -> Cdh2; Gabrr1 group (Gabrr1, Gabrr2, Gabrr3, Gabra3, Gabra4, Gabra2, Gabra5, Gabra6, Gabra1, Gabrb1, Gabrb3, Gabrb2, Gabrd, Gabre, Gabrg1, Gabrg3, Gabrg2, Gabrp, Gabrq) (indirect effect)
  Pcdh12 group --- Gabrr1 group
  Dsg3 --- Pkp1
  Pkp1 -| the complex of Ywhaq group (Ywhaq, Ywhaz, Ywhab, Ywhae, Ywhah, Ywhag, 110288882 [YWHAG_H]) + Yap1/Wwtr1
  Erbin -| Shoc2
  Shoc2 -> Rras2 group
  Pkp2 -> Yap1/Wwtr1 (indirect effect)
  Pcdh15 --- Cdh23
  Cdh23 --- Ush1c/Ush1g
  Ush1c/Ush1g --- Myo1h group (Myo1h, Myo1e, Myo1a, Myo1g, Myo1d, Myo1b, Myo1c, Myo1f, Myo7a)
  Cdh23 --- Pcdh15
  Pcdh15 --- the complex of Lhfpl5 group (Lhfpl5, Lhfpl1, Lhfpl6, Lhfpl3, Lhfpl4, Lhfpl2) + Tmie + Tmc1 group (Tmc1, Tmc2, Tmc4, Tmc5, Tmc7, Tmc3, Tmc6, Tmc8, 110299112 [TMC]) + Cib2
  Wnt16 group -> the complex of Lrp5/Lrp6 + Fzd10 group
  the complex of Lrp5/Lrp6 + Fzd10 group -> Ctnnb1 (indirect effect)
  Ctnnb1 -> the complex of Lef1 group + Ep300/Crebbp
  the complex of Dsg4/Dsg2/Dsg3 + Dsc1/Dsc2/110284858 [DSC3] --- the complex of Pkp1/Pkp2 + Dsp + Jup
  the complex of Dsg4/Dsg2/Dsg3 + Dsc1/Dsc2/110284858 [DSC3] -> Gja1; Scn3b group (Scn3b, Scn1b, Scn2b, Scn4b, Scn5a) (indirect effect)
  the complex of Pkp1/Pkp2 + Dsp + Jup --- Krt14 group (Krt14, Krt16, Krt17, Krt13, Krt15, Krt19, Krt10, Krt12, Krt27, Krt28, Krt25, Krt24, Krt26, Krt39, Krt40, Krt23, Krt9, Krt20, Krt36, Krt35, Krt18, Krt8, Krt7, Krt80, Krt71, Krt84, Krt82, Krt79, Krt5, Krt78, Krt2, Krt1, Krt4, Des, Vim, 110304137 [KRT1], 110304139 [KRT1], 110304423 [KRT1], 110304562 [KRT1], 110304724 [KRT1], 110304734 [KRT1], 110306306 [KRT1], 110288518 [KRT2], 110310109 [KRT2], 110310110 [KRT2], 110310198 [KRT2], 110310203 [KRT2], 110310315 [KRT2], 110310460 [KRT2], 110311041 [KRT2], 110311043 [KRT2], 110311080 [KRT2], 110311081 [KRT2], 110311085 [KRT2])
  Jup -| Ctnnb1
  Dchs2/Dchs1 --- Fat4
  Fat4 --- Amotl1/Amotl2; the complex of Mpdz + Pals1; Atn1/Rere
  Celsr3/Celsr2/Celsr1 --- the complex of Celsr3/Celsr2/Celsr1 + Vangl1/Vangl2
  Fat1/Fat3/Fat2 --- Atn1/Rere; Abi2 group (Abi2, Nckap1, Nckap1l, Cyfip1, Cyfip2, Brk1, Wasf1); Evl/Enah/Vasp
  Vangl1/Vangl2 -> Prickle3 group (Prickle3, Prickle2, Prickle1, Prickle4)
  Wnt5b/Wnt5a/Wnt11 -> the complex of Celsr3/Celsr2/Celsr1 + Fzd10 group
  the complex of Celsr3/Celsr2/Celsr1 + Fzd10 group -> the complex of Dvl1/Dvl2/Dvl3 + Ankrd6
  the complex of Dvl1/Dvl2/Dvl3 + Ankrd6 -> Daam1/Daam2
  the complex of Dvl1/Dvl2/Dvl3 + Ankrd6 -> Rac1/Rac2/Rac3 (indirect effect)
  Daam1/Daam2 -+- Rhoa/110292411 [RHOA]
  Rhoa/110292411 [RHOA] -> Mapk10/Mapk9/Mapk8 (indirect effect)
  Rac1/Rac2/Rac3 -> Mapk10/Mapk9/Mapk8 (indirect effect)

Genes:
  Wnt2b (110291476): protein Wnt-2b [K00182]
  Wnt2 (110296313): protein Wnt-2 [K00182]
  Wnt3 (110304911): proto-oncogene Wnt-3 [K00312]
  Wnt3a (110305853): protein Wnt-3a [K00312]
  Wnt4 (110293218): protein Wnt-4 isoform X1 [K00408]
  Wnt5b (110295760): protein Wnt-5b [K00444]
  Wnt5a (110309360): protein Wnt-5a isoform X1 [K00444]
  Wnt6 (110299810): protein Wnt-6 [K00445]
  Wnt7a (110296669): protein Wnt-7a isoform X1 [K00572]
  Wnt7b (110310689): protein Wnt-7b isoform X1 [K00572]
  Wnt8a (110285093): protein Wnt-8a [K00714]
  Wnt8b (110285759): protein Wnt-8b [K00714]
  Wnt9b (110305968): protein Wnt-9b [K01064]
  Wnt9a (110306039): protein Wnt-9a [K01064]
  Wnt10a (110300434): protein Wnt-10a [K01357]
  Wnt10b (110310912): protein Wnt-10b isoform X1 [K01357]
  Wnt11 (110298907): protein Wnt-11 isoform X1 [K01384]
  Wnt16 (110296883): protein Wnt-16 [K01558]
  Apc (110284455): adenomatous polyposis coli protein isoform X4 [K02085]
  Apc2 (110303367): adenomatous polyposis coli protein 2 isoform X2 [K02085]
  Ctnnb1 (110301052): catenin beta-1 [K02105]
  Axin1 (110284040): axin-1 isoform X1 [K02157]
  Fzd2 (110305336): frizzled-2 [K02235]
  Fzd3 (110309352): frizzled-3 [K02329]
  Dvl1 (110292264): segment polarity protein dishevelled homolog DVL-1 isoform X1 [K02353]
  Dvl2 (110304161): segment polarity protein dishevelled homolog DVL-2 [K02353]
  Dvl3 (110311604): segment polarity protein dishevelled homolog DVL-3 [K02353]
  Fzd4 (110298417): frizzled-4 [K02354]
  Fzd8 (110284745): frizzled-8 [K02375]
  Fzd5 (110294401): frizzled-5 [K02375]
  Fzd6 (110310580): frizzled-6 [K02376]
  Fzd1 (110294363): frizzled-1 [K02432]
  Fzd7 (110301431): frizzled-7 [K02432]
  Nfkb1 (110291231): nuclear factor NF-kappa-B p105 subunit isoform X1 [K02580]
  Tcf7 (110304948): transcription factor 7 isoform X2 [K02620]
  Hras (110297313): GTPase HRas isoform X2 [K02833]
  Fzd10 (110295197): frizzled-10 [K02842]
  Fzd9 (110295350): frizzled-9 [K02842]
  Lrp5 (110286073): low-density lipoprotein receptor-related protein 5 [K03068]
  Lrp6 (110297114): low-density lipoprotein receptor-related protein 6 [K03068]
  Gsk3b (110311365): glycogen synthase kinase-3 beta isoform X2 [K03083; EC 2.7.11.26]
  Wnt1 (110310964): proto-oncogene Wnt-1 [K03209]
  Egfr (110304228): epidermal growth factor receptor isoform X1 [K04361; EC 2.7.10.1]
  Fgfr1 (110299550): fibroblast growth factor receptor 1 isoform X2 [K04362; EC 2.7.10.1]
  Pdgfra (110295292): platelet-derived growth factor receptor alpha [K04363; EC 2.7.10.1]
  Raf1 (110296919): RAF proto-oncogene serine/threonine-protein kinase isoform X1 [K04366; EC 2.7.11.1]
  Map2k1 (110301502): dual specificity mitogen-activated protein kinase kinase 1 [K04368; EC 2.7.12.2]
  Map2k2 (110303196): dual specificity mitogen-activated protein kinase kinase 2 isoform X1 [K04369; EC 2.7.12.2]
  Mapk3 (110297836): mitogen-activated protein kinase 3 [K04371; EC 2.7.11.24]
  Mapk1 (110311382): mitogen-activated protein kinase 1 [K04371; EC 2.7.11.24]
  Axin2 (110304669): axin-2 [K04385]
  Rac1 (110293965): ras-related C3 botulinum toxin substrate 1 [K04392]
  Cdc42 (110292517): cell division control protein 42 homolog isoform X1 [K04393]
  Stk3 (110310568): serine/threonine-protein kinase 3 isoform X1 [K04412]
  Taok3 (110295047): serine/threonine-protein kinase TAO3 [K04429; EC 2.7.11.1]
  Taok2 (110298389): serine/threonine-protein kinase TAO2 isoform X1 [K04429; EC 2.7.11.1]
  Taok1 (110306216): serine/threonine-protein kinase TAO1 [K04429; EC 2.7.11.1]
  Map2k3 (110304977): dual specificity mitogen-activated protein kinase kinase 3 [K04432; EC 2.7.12.2]
  Mapk10 (110294148): mitogen-activated protein kinase 10 isoform X1 [K04440; EC 2.7.11.24]
  Mapk9 (110304169): mitogen-activated protein kinase 9 isoform X1 [K04440; EC 2.7.11.24]
  Mapk8 (110308920): mitogen-activated protein kinase 8 isoform X1 [K04440; EC 2.7.11.24]
  Mapk12 (110310902): mitogen-activated protein kinase 12 [K04441; EC 2.7.11.24]
  Mapk11 (110310903): mitogen-activated protein kinase 11 isoform X2 [K04441; EC 2.7.11.24]
  Mapk14 (110312437): mitogen-activated protein kinase 14 isoform X1 [K04441; EC 2.7.11.24]
  Mapk13 (110312562): mitogen-activated protein kinase 13 [K04441; EC 2.7.11.24]
  Chuk (110285285): inhibitor of nuclear factor kappa-B kinase subunit alpha isoform X1 [K04467; EC 2.7.11.10]
  Tcf7l1 (110296038): transcription factor 7-like 1 isoform X2 [K04490]
  Tcf7l2 (110285273): transcription factor 7-like 2 isoform X5 [K04491]
  Lef1 (110290892): lymphoid enhancer-binding factor 1 isoform X1 [K04492]
  Ep300 (110310313): LOW QUALITY PROTEIN: histone acetyltransferase p300 [K04498; EC 2.3.1.48]
  Crebbp (110311224): CREB-binding protein isoform X1 [K04498; EC 2.3.1.48]
  Psen1 (110306943): presenilin-1 [K04505; EC 3.4.23.-]
  Vangl1 (110291193): vang-like [K04510]
  Vangl2 (110301206): vang-like [K04510]
  Prickle3 (110286691): prickle [K04511]
  Prickle2 (110296249): prickle [K04511]
  Prickle1 (110310398): prickle [K04511]
  Prickle4 (110312655): prickle [K04511]
  Daam1 (110307494): disheveled-associated activator of morphogenesis 1 isoform X2 [K04512]
  Daam2 (110312648): disheveled-associated activator of morphogenesis 2 isoform X1 [K04512]
  110292411: transforming protein RhoA [K04513]
  Rhoa (110302438): transforming protein RhoA [K04513]
  Rock1 (110284478): rho-associated protein kinase 1 isoform X1 [K04514; EC 2.7.11.39]
  Psen2 (110298007): presenilin-2 isoform X1 [K04522; EC 3.4.23.-]
  Celsr1 (110310488): cadherin EGF LAG seven-pass G-type receptor 1 isoform X3 [K04600]
  Celsr2 (110290891): cadherin EGF LAG seven-pass G-type receptor 2 isoform X1 [K04601]
  Celsr3 (110301292): cadherin EGF LAG seven-pass G-type receptor 3 isoform X1 [K04602]
  Nfkbia (110306864): NF-kappa-B inhibitor alpha [K04734]
  Rela (110285703): transcription factor p65 [K04735]
  Scn5a (110301251): voltage-gated sodium channel type V alpha [K04838]
  Scn1b (110297715): voltage-gated sodium channel type I beta [K04845]
  Scn2b (110301969): voltage-gated sodium channel type II beta [K04846]
  Scn3b (110301883): voltage-gated sodium channel type III beta [K04847]
  Scn4b (110302284): voltage-gated sodium channel type IV beta [K04848]
  Erbb2 (110304771): receptor tyrosine-protein kinase erbB-2 [K05083; EC 2.7.10.1]
  Igf1r (110297825): insulin-like growth factor 1 receptor isoform X2 [K05087; EC 2.7.10.1]
  Pdgfrb (110284880): platelet-derived growth factor receptor beta isoform X2 [K05089; EC 2.7.10.1]
  Flt4 (110304471): vascular endothelial growth factor receptor 3 [K05097; EC 2.7.10.1]
  Kdr (110294607): vascular endothelial growth factor receptor 2 [K05098; EC 2.7.10.1]
  Met (110295947): hepatocyte growth factor receptor isoform X2 [K05099; EC 2.7.10.1]
  Ryk (110301262): tyrosine-protein kinase RYK isoform X1 [K05128; EC 2.7.10.1]
  Gabra3 (110286498): gamma-aminobutyric acid receptor subunit alpha [K05175]
  Gabra4 (110294511): gamma-aminobutyric acid receptor subunit alpha [K05175]
  Gabra2 (110294696): gamma-aminobutyric acid receptor subunit alpha [K05175]
  Gabra5 (110298116): gamma-aminobutyric acid receptor subunit alpha [K05175]
  Gabra6 (110304957): gamma-aminobutyric acid receptor subunit alpha [K05175]
  Gabra1 (110305133): gamma-aminobutyric acid receptor subunit alpha [K05175]
  Gabrb1 (110294402): gamma-aminobutyric acid receptor subunit beta [K05181]
  Gabrb3 (110297813): gamma-aminobutyric acid receptor subunit beta [K05181]
  Gabrb2 (110305094): gamma-aminobutyric acid receptor subunit beta [K05181]
  Gabrd (110293226): gamma-aminobutyric acid receptor subunit delta [K05184]
  Gabre (110286496): gamma-aminobutyric acid receptor subunit epsilon [K05185]
  Gabrg1 (110294664): gamma-aminobutyric acid receptor subunit gamma [K05186]
  Gabrg3 (110297842): gamma-aminobutyric acid receptor subunit gamma [K05186]
  Gabrg2 (110304377): gamma-aminobutyric acid receptor subunit gamma [K05186]
  Gabrp (110305625): gamma-aminobutyric acid receptor subunit pi [K05189]
  Gabrr1 (110293076): gamma-aminobutyric acid receptor subunit rho [K05190]
  Gabrr2 (110293101): gamma-aminobutyric acid receptor subunit rho [K05190]
  Gabrr3 (110311791): gamma-aminobutyric acid receptor subunit rho [K05190]
  Gabrq (110286497): gamma-aminobutyric acid receptor subunit theta [K05192]
  Atn1 (110296416): atrophin-1 (dentatorubral-pallidoluysian atrophy protein) [K05626]
  Rere (110293585): arginine-glutamic acid dipeptide repeats protein isoform X7 [K05628]
  Cdh1 (110300286): cadherin-1 [K05689]
  Ctnnd1 (110306307): catenin delta-1 [K05690]
  Ctnna1 (110284850): catenin alpha-1 isoform X1 [K05691]
  Ctnna2 (110295850): catenin alpha-2 isoform X1 [K05691]
  Ctnna3 (110302662): catenin alpha-3 isoform X1 [K05691]
  Actb (110295381): actin, cytoplasmic 1 [K05692]
  Actg1 (110304283): actin, cytoplasmic 2 [K05692]
  Actn4 (110298906): alpha-actinin-4 isoform X1 [K05699]
  Actn1 (110306555): alpha-actinin-1 [K05699]
  Vcl (110309685): vinculin isoform X2 [K05700]
  Tjp1 (110297425): tight junction protein ZO-1 isoform X6 [K05701]
  Afdn (110284326): afadin isoform X17 [K05702]
  Ptk2 (110310271): focal adhesion kinase 1 isoform X6 [K05725; EC 2.7.10.2]
  Vav3 (110290661): guanine nucleotide exchange factor VAV3 isoform X1 [K05730]
  Vav2 (110310431): guanine nucleotide exchange factor VAV2 isoform X2 [K05730]
  Vav1 (110312346): proto-oncogene vav isoform X1 [K05730]
  Arhgap35 (110297432): rho GTPase-activating protein 35 [K05732]
  Enah (110291342): protein enabled homolog isoform X2 [K05746]
  Cyfip1 (110297607): cytoplasmic FMR1-interacting protein 1 isoform X2 [K05749]
  Cyfip2 (110304334): cytoplasmic FMR1-interacting protein 2 isoform X1 [K05749]
  Nckap1 (110309310): nck-associated protein 1 isoform X3 [K05750]
  Nckap1l (110310183): nck-associated protein 1-like [K05750]
  Abi2 (110289993): abl interactor 2 isoform X7 [K05751]
  Brk1 (110296220): protein BRICK1 [K05752]
  Wasf1 (110303189): wiskott-Aldrich syndrome protein family member 1 isoform X1 [K05753]
  Arpc5l (110288098): actin-related protein 2/3 complex subunit 5-like protein isoform X1 [K05754]
  Arpc5 (110289494): actin-related protein 2/3 complex subunit 5 [K05754]
  Arpc4 (110295988): actin-related protein 2/3 complex subunit 4 [K05755]
  Arpc3 (110294933): actin-related protein 2/3 complex subunit 3 [K05756]
  Arpc1b (110294128): actin-related protein 2/3 complex subunit 1B [K05757]
  Arpc1a (110294284): actin-related protein 2/3 complex subunit 1A [K05757]
  Arpc2 (110290663): actin-related protein 2/3 complex subunit 2 [K05758]
  Ptk2b (110308944): protein-tyrosine kinase 2-beta isoform X1 [K05871; EC 2.7.10.2]
  Pals1 (110306904): MAGUK p55 subfamily member 5 isoform X1 [K06091]
  Mpdz (110293269): multiple PDZ domain protein isoform X1 [K06095]
  Amotl1 (110301205): angiomotin-like protein 1 isoform X4 [K06104]
  Amotl2 (110301904): angiomotin-like protein 2 isoform X2 [K06104]
  Psenen (110297727): presenilin enhancer 2 [K06170]
  Ncstn (110297069): nicastrin [K06171]
  Ppp1ca (110285541): serine/threonine-protein phosphatase PP1-alpha catalytic subunit [K06269; EC 3.1.3.16]
  110288037: serine/threonine-protein phosphatase PP1-gamma catalytic subunit-like [K06269; EC 3.1.3.16]
  Ppp1cb (110294013): serine/threonine-protein phosphatase PP1-beta catalytic subunit [K06269; EC 3.1.3.16]
  Ppp1cc (110294931): serine/threonine-protein phosphatase PP1-gamma catalytic subunit [K06269; EC 3.1.3.16]
  Vasp (110297879): vasodilator-stimulated phosphoprotein isoform X1 [K06274]
  Cdh5 (110299949): cadherin-5 [K06533]
  Ywhae (110305021): 14-3-3 protein epsilon [K06630]
  Mob1b (110294184): MOB kinase activator 1B [K06685]
  Mob1a (110296257): MOB kinase activator 1A isoform X1 [K06685]
  Adam10 (110302364): disintegrin and metalloproteinase domain-containing protein 10 [K06704; EC 3.4.24.81]
  Cdh2 (110284993): cadherin-2 isoform X1 [K06736]
  Cdh3 (110300252): cadherin 3, type 1, P-cadherin [K06796]
  Cdh4 (110289703): cadherin 4, type 1, R-cadherin [K06797]
  Cdh7 (110289388): cadherin 7, type 2 [K06799]
  Cdh8 (110299676): cadherin 8, type 2 [K06800]
  Cdh10 (110310190): cadherin 10, type 2, T2-cadherin [K06802]
  Cdh11 (110300895): cadherin 11, type 2, OB-cadherin [K06803]
  Cdh12 (110310382): cadherin 12, type 2, N-cadherin 2 [K06804]
  Cdh18 (110310338): cadherin 18, type 2 [K06805]
  Cdh19 (110303388): cadherin 19, type 2 [K06806]
  Cdh20 (110291424): cadherin 20, type 2 [K06807]
  Cdh13 (110299807): cadherin-13 [K06808]
  Cdh15 (110300638): cadherin 15, M-cadherin [K06809]
  Cdh16 (110300308): cadherin 16, KSP-cadherin [K06810]
  Cdh17 (110293216): cadherin-17 [K06811]
  Cdh22 (110289901): cadherin 22 [K06812]
  Cdh23 (110303410): cadherin 23 [K06813]
  Ikbkb (110300158): inhibitor of nuclear factor kappa-B kinase subunit beta [K07209; EC 2.7.11.10]
  Ikbkg (110287188): NF-kappa-B essential modulator isoform X4 [K07210]
  Gja1 (110303766): gap junction alpha-1 protein [K07372]
  Dsg2 (110284643): desmoglein 2 [K07597]
  Dsg3 (110285028): desmoglein 3 [K07598]
  Dsg4 (110284826): desmoglein 4 [K07599]
  Dsc1 (110284805): desmocollin 1 [K07600]
  Dsc2 (110284666): desmocollin-2 isoform X1 [K07601]
  110284858: desmocollin 3 [K07602]
  Krt14 (110304135): keratin, type I cytoskeletal 14 isoform X1 [K07604]
  Krt16 (110304136): keratin, type I cytoskeletal 16 isoform X1 [K07604]
  110304137: keratin, type I cytoskeletal 42 [K07604]
  Krt17 (110304138): keratin, type I cytoskeletal 17 isoform X1 [K07604]
  110304139: LOW QUALITY PROTEIN: keratin, type I cytoskeletal 16-like [K07604]
  110304423: keratin, type I cuticular Ha3-I [K07604]
  110304562: keratin, type I cuticular Ha3-II-like [K07604]
  Krt13 (110304674): keratin, type I cytoskeletal 13 isoform X1 [K07604]
  110304724: keratin, type I cuticular Ha4 [K07604]
  Krt15 (110304725): keratin, type I cytoskeletal 15 isoform X1 [K07604]
  110304734: keratin, type I cuticular Ha1 [K07604]
  Krt19 (110304780): keratin, type I cytoskeletal 19 [K07604]
  Krt10 (110304823): keratin, type I cytoskeletal 10 isoform X1 [K07604]
  Krt12 (110304846): keratin, type I cytoskeletal 12 [K07604]
  Krt27 (110304939): keratin, type I cytoskeletal 27 [K07604]
  Krt28 (110304972): keratin, type I cytoskeletal 28 [K07604]
  Krt25 (110304989): keratin, type I cytoskeletal 25 [K07604]
  Krt24 (110305063): keratin, type I cytoskeletal 24 [K07604]
  Krt26 (110305249): keratin, type I cytoskeletal 26 [K07604]
  Krt39 (110305252): keratin, type I cytoskeletal 39 [K07604]
  Krt40 (110305253): keratin, type I cytoskeletal 40 isoform X1 [K07604]
  Krt23 (110305470): keratin, type I cytoskeletal 23 [K07604]
  Krt9 (110305882): keratin, type I cytoskeletal 9 [K07604]
  Krt20 (110305999): keratin, type I cytoskeletal 20 [K07604]
  Krt36 (110306304): keratin, type I cuticular Ha6 [K07604]
  Krt35 (110306305): keratin, type I cuticular Ha5 [K07604]
  110306306: keratin, type I cuticular Ha2 [K07604]
  Krt18 (110310387): keratin, type I cytoskeletal 18 [K07604]
  110288518: keratin, type II cytoskeletal 6A-like [K07605]
  Krt8 (110310037): keratin, type II cytoskeletal 8 [K07605]
  110310109: keratin, type II cuticular Hb6 [K07605]
  110310110: keratin, type II cuticular Hb1-like [K07605]
  Krt7 (110310152): keratin, type II cytoskeletal 7 [K07605]
  Krt80 (110310153): keratin, type II cytoskeletal 80 isoform X1 [K07605]
  110310198: keratin, type II cytoskeletal cochleal-like [K07605]
  110310203: keratin, type II cytoskeletal 75 isoform X1 [K07605]
  Krt71 (110310204): keratin, type II cytoskeletal 71 [K07605]
  Krt84 (110310253): keratin, type II cuticular Hb4 isoform X1 [K07605]
  Krt82 (110310266): keratin, type II cuticular Hb2 [K07605]
  Krt79 (110310305): keratin, type II cytoskeletal 79 [K07605]
  110310315: keratin, type II cuticular Hb5 [K07605]
  Krt5 (110310445): keratin, type II cytoskeletal 5 isoform X1 [K07605]
  110310460: keratin, type II cuticular Hb1 [K07605]
  Krt78 (110310929): keratin, type II cytoskeletal 78 [K07605]
  Krt2 (110311038): keratin, type II cytoskeletal 2 epidermal isoform X1 [K07605]
  Krt1 (110311039): LOW QUALITY PROTEIN: keratin, type II cytoskeletal 1 [K07605]
  110311041: keratin, type II cytoskeletal 2 oral [K07605]
  110311043: keratin, type II cytoskeletal 73 [K07605]
  Krt4 (110311044): keratin, type II cytoskeletal 4 [K07605]
  110311080: keratin, type II cytoskeletal 72 isoform X1 [K07605]
  110311081: LOW QUALITY PROTEIN: keratin, type II cytoskeletal 74-like [K07605]
  110311085: keratin, type II cytoskeletal 6B [K07605]
  Vim (110311413): vimentin [K07606]
  Des (110294864): desmin [K07610]
  Kras (110296194): GTPase KRas isoform X1 [K07827]
  Nras (110290873): GTPase NRas [K07828]
  Rras (110298333): ras-related protein R-Ras [K07829]
  Rras2 (110297889): ras-related protein R-Ras2 [K07830]
  Mras (110300983): ras-related protein M-Ras isoform X1 [K07831]
  Rac2 (110310226): ras-related C3 botulinum toxin substrate 2 [K07860]
  Rac3 (110305163): ras-related C3 botulinum toxin substrate 3 isoform X1 [K07861]
  Lats1 (110303798): serine/threonine-protein kinase LATS1 isoform X1 [K08791; EC 2.7.11.1]
  Lats2 (110309825): serine/threonine-protein kinase LATS2 [K08791; EC 2.7.11.1]
  Csnk1a1 (110284498): casein kinase I isoform X1 [K08957; EC 2.7.11.1]
  Tead3 (110283997): transcriptional enhancer factor TEF-5 [K09448]
  Tead4 (110296037): transcriptional enhancer factor TEF-3 isoform X1 [K09448]
  Tead1 (110297779): transcriptional enhancer factor TEF-1 isoform X5 [K09448]
  Tead2 (110298119): transcriptional enhancer factor TEF-4 [K09448]
  Jup (110305003): junction plakoglobin [K10056]
  Myo1h (110294741): unconventional myosin-Ih [K10356]
  Myo1e (110301144): unconventional myosin-Ie [K10356]
  Myo1a (110303184): unconventional myosin-Ia [K10356]
  Myo1g (110304661): unconventional myosin-Ig [K10356]
  Myo1d (110304679): unconventional myosin-Id isoform X1 [K10356]
  Myo1b (110304903): unconventional myosin-Ib isoform X1 [K10356]
  Myo1c (110306108): unconventional myosin-Ic isoform X2 [K10356]
  Myo1f (110312358): unconventional myosin-If [K10356]
  Myo7a (110297202): unconventional myosin-VIIa isoform X1 [K10359]
  Fmn1 (110283907): formin-1 isoform X2 [K10367]
  Dsp (110307787): desmoplakin isoform X1 [K10381]
  Pkp1 (110298727): plakophilin-1 [K10387]
  Pkp2 (110311414): plakophilin 2 [K12642]
  Erbin (110307639): erbb2-interacting protein [K12796]
  Ppp1r1b (110305717): protein phosphatase 1 regulatory subunit 1B [K15494]
  Ywhaq (110306902): 14-3-3 protein theta [K16197]
  Ywhaz (110310210): 14-3-3 protein zeta/delta [K16197]
  Ywhab (110312563): 14-3-3 protein beta/alpha [K16197]
  110288882: 14-3-3 protein eta [K16198]
  Ywhah (110294181): 14-3-3 protein eta [K16198]
  Ywhag (110294960): 14-3-3 protein gamma [K16198]
  Pcdhac2 (110285079): protocadherin alpha-C2 isoform X1 [K16493]
  115029881: protocadherin alpha-7-like [K16493]
  115029882: protocadherin alpha-10 [K16493]
  115029890: protocadherin alpha-1-like [K16493]
  115029894: protocadherin alpha-7 [K16493]
  110284901: protocadherin beta-16-like [K16494]
  110284906: protocadherin-3 [K16494]
  110284907: protocadherin-3 [K16494]
  110284911: protocadherin beta-7-like [K16494]
  Pcdhb3 (110284913): protocadherin beta-3 [K16494]
  110284916: LOW QUALITY PROTEIN: protocadherin beta-6 [K16494]
  110284891: protocadherin gamma subfamily C [K16497]
  Pcdh1 (110284615): protocadherin-1 isoform X1 [K16498]
  Pcdh11x (110286667): protocadherin-11 X-linked isoform X1 [K16498]
  Pcdh7 (110294644): protocadherin-7 isoform X1 [K16498]
  Pcdh9 (110308921): protocadherin-9 isoform X1 [K16498]
  Pcdh20 (110309577): protocadherin-20 [K16498]
  Pcdh12 (110285027): protocadherin 12/17/18, delta 2 [K16499]
  Pcdh19 (110286961): protocadherin 12/17/18, delta 2 [K16499, K28837]
  Pcdh10 (110291086): protocadherin 12/17/18, delta 2 [K16499]
  Pcdh18 (110291402): protocadherin 12/17/18, delta 2 [K16499]
  Pcdh8 (110309321): protocadherin 12/17/18, delta 2 [K16499]
  Pcdh17 (110309403): protocadherin 12/17/18, delta 2 [K16499]
  Pcdh15 (110303979): protocadherin-15 [K16500]
  Fat1 (110299621): protocadherin Fat 1 isoform X1 [K16506]
  Fat3 (110301816): protocadherin Fat 3 isoform X5 [K16506]
  Fat2 (110306107): protocadherin Fat 2 [K16506]
  Dchs2 (110291856): protocadherin-16/23 [K16507]
  Dchs1 (110299114): protocadherin-16/23 [K16507]
  Fat4 (110291362): protocadherin Fat 4 [K16669]
  Wtip (110298965): Wilms tumor protein 1-interacting protein [K16682]
  Limd1 (110301579): LIM domain-containing protein 1 [K16682]
  Ajuba (110309336): LIM domain-containing protein ajuba [K16682]
  Nf2 (110306166): merlin isoform X1 [K16684]
  Wwc1 (110305066): protein KIBRA [K16685]
  Sav1 (110306679): protein salvador homolog 1 [K16686]
  Yap1 (110301372): transcriptional coactivator YAP1 isoform X2 [K16687]
  Wwtr1 (110291173): WW domain-containing transcription regulator protein 1 isoform X1 [K16820]
  Actr2 (110305500): actin-related protein 2 isoform X2 [K17260]
  Rock2 (110306686): rho-associated protein kinase 2 isoform X2 [K17388; EC 2.7.11.39]
  Actr3 (110290273): actin-related protein 3 [K18584]
  Shoc2 (110285474): leucine-rich repeat protein SHOC-2 [K19613]
  Ankrd6 (110293132): ankyrin repeat domain-containing protein 6 isoform X1 [K21435]
  Ush1c (110297902): harmonin [K21877]
  Ush1g (110305218): Usher syndrome type-1G protein [K21878]
  Tmc1 (110286006): transmembrane channel-like protein [K21988]
  Tmc2 (110289460): transmembrane channel-like protein [K21988]
  Tmc4 (110297348): transmembrane channel-like protein [K21988]
  Tmc5 (110297591): transmembrane channel-like protein [K21988]
  Tmc7 (110298570): transmembrane channel-like protein [K21988]
  Tmc3 (110298652): transmembrane channel-like protein [K21988]
  110299112: transmembrane channel-like protein [K21988]
  Tmc6 (110304733): transmembrane channel-like protein [K21988]
  Tmc8 (110305396): transmembrane channel-like protein [K21988]
  Cdh26 (110307658): cadherin 26 [K22658]
  Lima1 (110310444): LIM domain and actin-binding protein 1 [K23026]
  Evl (110306431): ena/VASP-like protein isoform X1 [K23487]
  Ctnnd2 (110310151): catenin delta-2 [K23491]
  Cib2 (110301757): calcium and integrin-binding protein 2 [K23837]
  Lhfpl5 (110284249): LHFPL tetraspan subfamily member protein [K23893]
  Lhfpl1 (110287305): LHFPL tetraspan subfamily member protein [K23893]
  Lhfpl6 (110291139): LHFPL tetraspan subfamily member protein [K23893]
  Lhfpl3 (110294630): LHFPL tetraspan subfamily member protein [K23893]
  Lhfpl4 (110296966): LHFPL tetraspan subfamily member protein [K23893]
  Lhfpl2 (110308015): LHFPL tetraspan subfamily member protein [K23893]
  Tmie (110302010): transmembrane inner ear expressed protein [K23907]
